Fluorobenzoate degradation - Halomonas aestuarii
KEGG pathway hsi00364
Organism: Halomonas aestuarii (Prokaryotes > Bacteria > other Gammaproteobacteria > Halomonas)
Derived from the reference map by orthology, which does not show that the pathway is active here.
Class: Metabolism > Xenobiotics biodegradation and metabolism

[Reactions]
  2-Bromomaleylacetate => 2-Maleylacetate. 2-Bromomaleylacetate + NADH + H+ <=> 2-Maleylacetate + NAD+ + Bromide (R07781, EC 1.3.1.32). Catalysed by maleylacetate reductase: BOX17_05970.
  2-Fluorobenzoate => 2-Fluorocyclohexadiene-cis,cis-1,2-diol-1-carboxylate. 2-Fluorobenzoate + NADH + H+ + Oxygen <=> 2-Fluorocyclohexadiene-cis,cis-1,2-diol-1-carboxylate + NAD+ (R08100, EC 1.14.12.10). Catalysed by benzoate/toluate 1,2-dioxygenase subunit alpha: BOX17_05800, BOX17_05825; benzoate/toluate 1,2-dioxygenase subunit beta: BOX17_05795, BOX17_05820; benzoate/toluate 1,2-dioxygenase reductase component: BOX17_05815.
  2-Fluorobenzoate => 6-Fluorocyclohexadiene-cis,cis-1,2-diol-1-carboxylate. 2-Fluorobenzoate + NADH + H+ + Oxygen <=> 6-Fluorocyclohexadiene-cis,cis-1,2-diol-1-carboxylate + NAD+ (R08101, EC 1.14.12.10). Catalysed by benzoate/toluate 1,2-dioxygenase subunit alpha: BOX17_05800, BOX17_05825; benzoate/toluate 1,2-dioxygenase subunit beta: BOX17_05795, BOX17_05820; benzoate/toluate 1,2-dioxygenase reductase component: BOX17_05815.
  3-Fluorocatechol => 2-Fluoro-cis,cis-muconate. 3-Fluorocatechol + Oxygen <=> 2-Fluoro-cis,cis-muconate (R08114, EC 1.13.11.1). Catalysed by catechol 1,2-dioxygenase: BOX17_05830, BOX17_05805.
  4-Fluorocatechol => 3-Fluoro-cis,cis-muconate. 4-Fluorocatechol + Oxygen <=> 3-Fluoro-cis,cis-muconate (R08115, EC 1.13.11.1). Catalysed by catechol 1,2-dioxygenase: BOX17_05830, BOX17_05805.
  3-Fluoro-cis,cis-muconate <=> 4-Fluoromuconolactone (R08116, EC 5.5.1.1). Catalysed by muconate cycloisomerase: BOX17_05840.
  3-Fluorobenzoate => 3-Fluorocyclohexadiene-cis,cis-1,2-diol-1-carboxylate. 3-Fluorobenzoate + NADH + Oxygen + H+ <=> 3-Fluorocyclohexadiene-cis,cis-1,2-diol-1-carboxylate + NAD+ (R08108, EC 1.14.12.10). Catalysed by benzoate/toluate 1,2-dioxygenase subunit alpha: BOX17_05800, BOX17_05825; benzoate/toluate 1,2-dioxygenase subunit beta: BOX17_05795, BOX17_05820; benzoate/toluate 1,2-dioxygenase reductase component: BOX17_05815.
  3-Fluorocyclohexadiene-cis,cis-1,2-diol-1-carboxylate => 3-Fluorocatechol. 3-Fluorocyclohexadiene-cis,cis-1,2-diol-1-carboxylate + NAD+ <=> 3-Fluorocatechol + NADH + CO2 + H+ (R08111, EC 1.3.1.25). Catalysed by dihydroxycyclohexadiene carboxylate dehydrogenase: benD (BOX17_05810).
  3-Fluorobenzoate => 5-Fluorocyclohexadiene-cis,cis-1,2-diol-1-carboxylate. 3-Fluorobenzoate + NADH + H+ + Oxygen <=> 5-Fluorocyclohexadiene-cis,cis-1,2-diol-1-carboxylate + NAD+ (R08109, EC 1.14.12.10). Catalysed by benzoate/toluate 1,2-dioxygenase subunit alpha: BOX17_05800, BOX17_05825; benzoate/toluate 1,2-dioxygenase subunit beta: BOX17_05795, BOX17_05820; benzoate/toluate 1,2-dioxygenase reductase component: BOX17_05815.
  5-Fluorocyclohexadiene-cis,cis-1,2-diol-1-carboxylate => 4-Fluorocatechol. 5-Fluorocyclohexadiene-cis,cis-1,2-diol-1-carboxylate + NAD+ <=> 4-Fluorocatechol + NADH + CO2 + H+ (R08112, EC 1.3.1.25). Catalysed by dihydroxycyclohexadiene carboxylate dehydrogenase: benD.
  4-Fluorobenzoate => 4-Fluorocyclohexadiene-cis,cis-1,2-diol-1-carboxylate. 4-Fluorobenzoate + NADH + H+ + Oxygen <=> 4-Fluorocyclohexadiene-cis,cis-1,2-diol-1-carboxylate + NAD+ (R08110, EC 1.14.12.10). Catalysed by benzoate/toluate 1,2-dioxygenase subunit alpha: BOX17_05800, BOX17_05825; benzoate/toluate 1,2-dioxygenase subunit beta: BOX17_05795, BOX17_05820; benzoate/toluate 1,2-dioxygenase reductase component: BOX17_05815.
  4-Fluorocyclohexadiene-cis,cis-1,2-diol-1-carboxylate => 4-Fluorocatechol. 4-Fluorocyclohexadiene-cis,cis-1,2-diol-1-carboxylate + NAD+ <=> 4-Fluorocatechol + NADH + CO2 + H+ (R08113, EC 1.3.1.25). Catalysed by dihydroxycyclohexadiene carboxylate dehydrogenase: benD.
